Asparagine biosynthesis in Corallococcus coralloides DSM 2259

Genome GCF_000255295.1 (Myxococcota); 1 of 2 orthologous groups present.

- AsnB, Asparagine synthetase B (glutamine-hydrolyzing) (COG0367; EC 6.3.5.4): COCOR_RS26310 (WP_014398061.1, 656 aa), COCOR_RS41365 (WP_014400521.1, 501 aa)
  L-aspartate + L-glutamine + ATP + H2O = L-asparagine + L-glutamate + AMP + diphosphate + H(+)
Not found in this genome: AsnA (COG2502)
